Pathway: Selenocompound metabolism - Nocardia yamanashiensis
KEGG pathway nya00450
Organism: Nocardia yamanashiensis (Prokaryotes > Bacteria > Actinomycetota > Nocardia)
Genes are placed on KEGG's reference pathway by orthology. The organism may not use every step.
Class: Metabolism > Metabolism of other amino acids

Reactions:
L-Selenocysteine => L-Alanine + Hydrogen selenide. L-Selenocysteine + Reduced acceptor <=> Hydrogen selenide + L-Alanine + Acceptor (R03599, EC 4.4.1.16). Catalysed by cysteine desulfurase / selenocysteine lyase: LTV02_38610, LTV02_07710, LTV02_09570.
Selenate => Adenylyl selenate. ATP + Selenate <=> Diphosphate + Adenylyl selenate (R04929, EC 2.7.7.4). Catalysed by bifunctional enzyme CysN/CysC: cysC (LTV02_34155); sulfate adenylyltransferase subunit 1: LTV02_18740; sulfate adenylyltransferase subunit 2: LTV02_18735, cysD (LTV02_34150).
L-Selenocysteine => L-Selenocystathionine. O-Phosphorylhomoserine + L-Selenocysteine <=> L-Selenocystathionine + Orthophosphate (R04944, EC 2.5.1.48). Catalysed by cystathionine gamma-synthase: LTV02_08800, LTV02_21905.
Selenohomocysteine => L-Selenomethionine. Selenohomocysteine + 5-Methyltetrahydropteroyltri-L-glutamate <=> L-Selenomethionine + Tetrahydropteroyltri-L-glutamate (R09365, EC 2.1.1.13, 2.1.1.14). Catalysed by 5-methyltetrahydrofolate--homocysteine methyltransferase: metH (LTV02_13745); 5-methyltetrahydropteroyltriglutamate--homocysteine methyltransferase: metE (LTV02_24960).
L-Selenomethionine => Selenomethionyl-tRNA(Met). ATP + L-Selenomethionine + tRNA(Met) <=> AMP + Diphosphate + Selenomethionyl-tRNA(Met) (R04773, EC 6.1.1.10). Catalysed by methionyl-tRNA synthetase: metG (LTV02_22725).
L-Selenocysteine => L-Selenocystathionine. O-Succinyl-L-homoserine + L-Selenocysteine <=> L-Selenocystathionine + Succinate (R04946, EC 2.5.1.48). Catalysed by cystathionine gamma-synthase: LTV02_08800, LTV02_21905.
Selenite => Hydrogen selenide. Hydrogen selenide + 3 NADP+ + 3 H2O <=> Selenite + 3 NADPH + 5 H+ (R03596, EC 1.8.1.9). Catalysed by thioredoxin reductase (NADPH): trxB (LTV02_31575), LTV02_33735.
Methylselenic acid => Methaneselenol. 2 NADPH + 2 H+ + Methylselenic acid <=> 2 NADP+ + 2 H2O + Methaneselenol (R09372, EC 1.8.1.9). Catalysed by thioredoxin reductase (NADPH): trxB, LTV02_33735.
